Organism: Ananas comosus
Source: MapMan bin assignment (PLAZA 5.0)

M24-class methionyl (5):
- Aco006568
- Aco007611
- Aco009025
- Aco024077
- Aco026866

M24-class methionyl (1):
- LOC109723179 (methionine aminopeptidase 2B-like)

M17-class leucyl (3):
Aco005316 LOC109711509 Aco019689

M18-class aspartyl (2):
- Aco003495
- LOC109722747 (probable aspartyl aminopeptidase)

M1-class neutral/aromatic-hydroxyl amino acid (5):
- Aco010227
- Aco018563
- LOC109710543 (aminopeptidase M1-like)
- LOC109710651 (aminopeptidase M1-like)
- LOC109718283 (leukotriene A-4 hydrolase homolog)

M20-class IAA-amino acid hydrolase (4):
LOC109715310 LOC109711517 Aco011469 LOC109714182

MapMan bin: Protein homeostasis > proteolysis > metallopeptidase activities > aminopeptidase activities
Identifier: 19.4.5.6
Parent bin: Protein homeostasis > proteolysis > metallopeptidase activities
Child terms with annotated genes: Protein homeostasis > proteolysis > metallopeptidase activities > aminopeptidase activities > M24-class methionyl aminopeptidase (MAP1) (5); Protein homeostasis > proteolysis > metallopeptidase activities > aminopeptidase activities > M24-class methionyl aminopeptidase (MAP2) (1); Protein homeostasis > proteolysis > metallopeptidase activities > aminopeptidase activities > M17-class leucyl aminopeptidase (LAP) (3); Protein homeostasis > proteolysis > metallopeptidase activities > aminopeptidase activities > M18-class aspartyl aminopeptidase (DAP) (2); Protein homeostasis > proteolysis > metallopeptidase activities > aminopeptidase activities > M1-class neutral/aromatic-hydroxyl amino acid aminopeptidase (5); Protein homeostasis > proteolysis > metallopeptidase activities > aminopeptidase activities > M20-class IAA-amino acid hydrolase (4)
